EMBL GEMs Anaerorhabdus furcosa ATCC 25662: Reactions with no subsystem
Organism: Anaerorhabdus furcosa ATCC 25662
8 reactions and 7 genes.

1. NAD(P)H-flavin oxidoreductase (FLDO), EC 1.5.1.39
   Reduced FMN + NADP+ -> FMN + H+ + NADPH  (cytosol)

2. Glutathione peroxidase (GTHPe_1)
   Oxidized glutathione + 2 H2O <-> 2 Reduced glutathione + Hydrogen peroxide  (extracellular space)
   Genes: WP_078711072.1

3. IMP cyclohydrolase (ICH), EC 3.5.4.10
   5-Formamido-1-(5-phospho-D-ribosyl)imidazole-4-carboxamide -> H2O + IMP  (cytosol)
   Genes: WP_078711866.1

4. NADH oxidase (NOX), EC 1.6.3.3
   H+ + NADH + O2 -> Hydrogen peroxide + NAD+  (cytosol)
   Genes: WP_078712071.1 and WP_078712072.1

5. Phosphoglycerate mutase (PGM_1), EC 5.4.2.12
   3-Phospho-D-glycerate <-> D-Glycerate 2-phosphate  (cytosol)
   Genes: WP_078711077.1

6. Biomass reaction (Growth)
   0.000215957 10-Formyltetrahydrofolate + 0.497466 L-Alanine + 0.000215957 S-Adenosyl-L-methionine + 0.286451 L-Arginine + 0.233442 L-Asparagine + 0.233442 L-Aspartate + 52.4155 ATP + 0.00504062 Calcium + 0.00504062 Chloride + 0.000557809 CoA + 9.68419e-05 Co2+ + 0.129292 CTP + 0.000686609 Cu2+ + 0.0886878 L-Cysteine + 0.0253397 DATP + 0.0261638 DCTP + 0.0261638 DGTP + 0.0253397 DTTP + 0.000215957 FAD + 0.00650293 Fe2+ + 0.00756142 Fe3+ + 0.254849 L-Glutamine + 0.254849 L-Glutamate + 0.59329 Glycine + 0.208303 GTP + 47.0666 H2O + 0.0917461 L-Histidine + 0.281354 L-Isoleucine + 0.189029 Potassium + 0.436303 L-Leucine + 0.332324 L-Lysine + 0.148832 L-Methionine + 0.00840103 Magnesium + 0.000215957 5,10-Methylenetetrahydrofolate + 0.000669178 Mn2+ + 9.68419e-05 Menaquinol 8 + 0.00177318 NAD+ + 0.000432883 NADP+ + 0.179414 L-Phenylalanine + 0.214074 L-Proline + 0.000215957 Pyridoxal 5'-phosphate + 0.000215957 Riboflavin + 0.208977 L-Serine + 0.004201 Sulfate + 0.000215957 5,6,7,8-Tetrahydrofolate + 0.000215957 Thiamine diphosphate + 0.245675 L-Threonine + 0.0550478 L-Tryptophan + 0.133541 L-Tyrosine + 0.0968419 Undecaprenyl-diphospho-N-acetylmuramoyl-(N-acetylglucosamine)-L-ala-D-glu-meso-2,6-diaminopimeloyl-D-ala-D-ala + 0.139553 UTP + 0.409798 L-Valine + 0.000330231 Zinc -> 52.2462 ADP + 52.2462 H+ + 52.242 Phosphate + 0.749462 Diphosphate  (cytosol)

7. Ferredoxin : nadp reductase (FRNDPR2r_1)
   H+ + NADH + 2 NADP+ + Ferredoxin (reduced form 4:2) -> NAD+ + 2 NADPH + Ferredoxin (oxidized form 4:2)  (cytosol)
   Genes: WP_078712653.1

8. Pyruvate synthase (POR_2)
   CoA + Pyruvate + Ferredoxin (oxidized form 4:2) <-> Acetyl-CoA + CO2 + H+ + Ferredoxin (reduced form 4:2)  (cytosol)
   Genes: WP_078711961.1